Glycerolipid metabolism - Campylobacter novaezeelandiae
KEGG pathway cnv00561
Organism: Campylobacter novaezeelandiae (Prokaryotes > Bacteria > Campylobacterota > Campylobacter)
Genes are placed on KEGG's reference pathway by orthology. The organism may not use every step.
Only part of this genome's gene assignments is listed here.
Class: Metabolism > Lipid metabolism

## Reactions
  1-Acyl-sn-glycerol 3-phosphate => Phosphatidate. Phosphatidate + CoA <=> 1-Acyl-sn-glycerol 3-phosphate + Acyl-CoA (R02241, EC 2.3.1.51). Catalysed by 1-acyl-sn-glycerol-3-phosphate acyltransferase: plsC (CNZW441b_1167).
  Acyl phosphate + sn-Glycerol 3-phosphate => 1-Acyl-sn-glycerol 3-phosphate. Acyl phosphate + sn-Glycerol 3-phosphate <=> 1-Acyl-sn-glycerol 3-phosphate + Orthophosphate (R12241, EC 2.3.1.275). Catalysed by acyl phosphate:glycerol-3-phosphate acyltransferase: plsY (CNZW441b_1327).
  1,2-Diacyl-sn-glycerol => Phosphatidate. ATP + 1,2-Diacyl-sn-glycerol <=> ADP + Phosphatidate (R02240, EC 2.7.1.107). Catalysed by diacylglycerol kinase (ATP): dgkA (CNZW441b_0284).
  Glycerol <=> D-Glyceraldehyde. Glycerol + NADP+ <=> D-Glyceraldehyde + NADPH + H+ (R01041, EC 1.1.1.2). Catalysed by alcohol dehydrogenase (NADP+): CNZW441b_0442.
  Acyl-[acyl-carrier protein] => Acyl phosphate. Acyl-[acyl-carrier protein] + Orthophosphate <=> Acyl phosphate + Acyl-carrier protein (R12240, EC 2.3.1.274). Catalysed by phosphate acyltransferase: plsX (CNZW441b_1349).
